Phosphatidylglycerol biosynthesis in Psychrobacter phenylpyruvicus

Class: Phospholipid metabolism. Proteins placed by automatic annotation (unreviewed entries).

Sub-pathway: phosphatidylglycerol from CDP-diacylglycerol
Step 2 of 2: phosphatidylglycerophosphatase (EC 3.1.3.27). Genes: pgpA (NCTC10526_02608, A0A379LQ82)
  a 1,2-diacyl-sn-glycero-3-phospho-(1'-sn-glycero-3'-phosphate) + H2O = a 1,2-diacyl-sn-glycero-3-phospho-(1'-sn-glycerol) + phosphate [RHEA:33751]
